# LOC104811390 targets

Organism: Tarenaya hassleriana
Source: PlantRegMap
Method: promoter scan with the factor's binding motif, no further support

Genes with the motif in their promoter (678):
LOC104798511, LOC104798614, LOC104798731, LOC104798794, LOC104798802, LOC104798998, LOC104799046, LOC104799105, LOC104799151, LOC104799168, LOC104799195, LOC104799248, LOC104799270, LOC104799325, LOC104799340, LOC104799378, LOC104799397, LOC104799474, LOC104799482, LOC104799644, LOC104799688, LOC104799762, LOC104799889, LOC104799897, LOC104799961,
LOC104799964, LOC104800007, LOC104800014, LOC104800069, LOC104800156, LOC104800164, LOC104800190, LOC104800253, LOC104800264, LOC104800388, LOC104800396, LOC104800397, LOC104800466, LOC104800490, LOC104800521, LOC104800547, LOC104800631, LOC104800661, LOC104800703, LOC104800845, LOC104800895, LOC104800922, LOC104800923, LOC104801062, LOC104801096,
LOC104801145, LOC104801149, LOC104801195, LOC104801253, LOC104801294, LOC104801300, LOC104801304, LOC104801377, LOC104801409, LOC104801508, LOC104801525, LOC104801541, LOC104801549, LOC104801572, LOC104801775, LOC104801792, LOC104801809, LOC104801826, LOC104801835, LOC104801888, LOC104801966, LOC104801994, LOC104802039, LOC104802141, LOC104802146,
LOC104802165, LOC104802251, LOC104802252, LOC104802361, LOC104802375, LOC104802419, LOC104802443, LOC104802530, LOC104802548, LOC104802697, LOC104802727, LOC104802747, LOC104802850, LOC104802885, LOC104802886, LOC104802890, LOC104802929, LOC104802978, LOC104803037, LOC104803065, LOC104803070, LOC104803138, LOC104803281, LOC104803288, LOC104803343,
LOC104803351, LOC104803398, LOC104803408, LOC104803648, LOC104803675, LOC104803695, LOC104803727, LOC104803840, LOC104803845, LOC104803889, LOC104803935, LOC104803960, LOC104804078, LOC104804117, LOC104804119, LOC104804165, LOC104804198, LOC104804256, LOC104804273, LOC104804283, LOC104804320, LOC104804373, LOC104804375, LOC104804389, LOC104804400,
LOC104804458, LOC104804464, LOC104804468, LOC104804509, LOC104804584, LOC104804627, LOC104804761, LOC104804862, LOC104804973, LOC104804974, LOC104804983, LOC104805016, LOC104805079, LOC104805178, LOC104805180, LOC104805197, LOC104805255, LOC104805292, LOC104805368, LOC104805509, LOC104805514, LOC104805551, LOC104805613, LOC104805632, LOC104805689,
LOC104805738, LOC104805742, LOC104805804, LOC104805805, LOC104805870, LOC104805872, LOC104805913, LOC104805969, LOC104805991, LOC104805992, LOC104805999, LOC104806109, LOC104806163, LOC104806213, LOC104806217, LOC104806253, LOC104806365, LOC104806424, LOC104806516, LOC104806593, LOC104806601, LOC104806618, LOC104806631, LOC104806643, LOC104806658,
LOC104806694, LOC104806712, LOC104806848, LOC104806916, LOC104806979, LOC104806994, LOC104807034, LOC104807040, LOC104807115, LOC104807159, LOC104807172, LOC104807257, LOC104807345, LOC104807468, LOC104807487, LOC104807501, LOC104807524, LOC104807527, LOC104807714, LOC104807761, LOC104807818, LOC104807843, LOC104807850, LOC104807978, LOC104808002,
LOC104808010, LOC104808038, LOC104808045, LOC104808067, LOC104808108, LOC104808110, LOC104808162, LOC104808216, LOC104808222, LOC104808261, LOC104808288, LOC104808315, LOC104808351, LOC104808353, LOC104808356, LOC104808378, LOC104808509, LOC104808521, LOC104808522, LOC104808523, LOC104808600, LOC104808632, LOC104808639, LOC104808688, LOC104808752,
LOC104808754, LOC104808791, LOC104808818, LOC104808890, LOC104809029, LOC104809068, LOC104809099, LOC104809124, LOC104809183, LOC104809227, LOC104809236, LOC104809240, LOC104809272, LOC104809297, LOC104809364, LOC104809376, LOC104809479, LOC104809495, LOC104809548, LOC104809567, LOC104809571, LOC104809611, LOC104809793, LOC104809877, LOC104809920,
LOC104809941, LOC104809947, LOC104810012, LOC104810014, LOC104810039, LOC104810071, LOC104810087, LOC104810100, LOC104810131, LOC104810170, LOC104810207, LOC104810242, LOC104810274, LOC104810346, LOC104810369, LOC104810487, LOC104810583, LOC104810660, LOC104810670, LOC104810675, LOC104810693, LOC104810777, LOC104810832, LOC104811030, LOC104811117,
LOC104811131, LOC104811160, LOC104811349, LOC104811357, LOC104811420, LOC104811484, LOC104811505, LOC104811597, LOC104811660, LOC104811681, LOC104811703, LOC104811785, LOC104811790, LOC104811799, LOC104811843, LOC104811855, LOC104811884, LOC104812031, LOC104812057, LOC104812122, LOC104812123, LOC104812158, LOC104812208, LOC104812228, LOC104812271,
LOC104812328, LOC104812339, LOC104812342, LOC104812371, LOC104812373, LOC104812374, LOC104812409, LOC104812410, LOC104812442, LOC104812478, LOC104812541, LOC104812546, LOC104812559, LOC104812560, LOC104812630, LOC104812713, LOC104812730, LOC104812790, LOC104812793, LOC104812821, LOC104812833, LOC104812847, LOC104812868, LOC104812903, LOC104812978,
LOC104813111, LOC104813191, LOC104813327, LOC104813381, LOC104813391, LOC104813392, LOC104813446, LOC104813484, LOC104813495, LOC104813521, LOC104813541, LOC104813585, LOC104813598, LOC104813649, LOC104813657, LOC104813698, LOC104813741, LOC104813745, LOC104813814, LOC104813827, LOC104813848, LOC104813878, LOC104813980, LOC104814103, LOC104814272,
LOC104814274, LOC104814287, LOC104814316, LOC104814356, LOC104814364, LOC104814371, LOC104814477, LOC104814545, LOC104814629, LOC104814660, LOC104814675, LOC104814698, LOC104814700, LOC104814756, LOC104814778, LOC104814864, LOC104814903, LOC104814960, LOC104815004, LOC104815078, LOC104815341, LOC104815429, LOC104815433, LOC104815445, LOC104815506,
LOC104815577, LOC104815597, LOC104815632, LOC104815633, LOC104815705, LOC104815706, LOC104815778, LOC104815799, LOC104815867, LOC104815889, LOC104815891, LOC104815900, LOC104815909, LOC104815923, LOC104815980, LOC104815998, LOC104816008, LOC104816017, LOC104816092, LOC104816226, LOC104816236, LOC104816259, LOC104816450, LOC104816466, LOC104816522,
LOC104816646, LOC104816658, LOC104816659, LOC104816669, LOC104816766, LOC104816769, LOC104816816, LOC104816838, LOC104816945, LOC104816976, LOC104816977, LOC104817013, LOC104817038, LOC104817062, LOC104817085, LOC104817190, LOC104817220, LOC104817262, LOC104817369, LOC104817400, LOC104817487, LOC104817490, LOC104817624, LOC104817754, LOC104817758,
LOC104817763, LOC104817791, LOC104817835, LOC104817837, LOC104817856, LOC104817861, LOC104817867, LOC104817955, LOC104818008, LOC104818009, LOC104818054, LOC104818124, LOC104818182, LOC104818186, LOC104818194, LOC104818203, LOC104818258, LOC104818259, LOC104818329, LOC104818385, LOC104818402, LOC104818434, LOC104818444, LOC104818492, LOC104818493,
LOC104818701, LOC104818712, LOC104818772, LOC104818773, LOC104818774, LOC104818795, LOC104818807, LOC104818858, LOC104818879, LOC104818889, LOC104818921, LOC104818936, LOC104818939, LOC104818979, LOC104819007, LOC104819018, LOC104819051, LOC104819058, LOC104819141, LOC104819150, LOC104819155, LOC104819231, LOC104819314, LOC104819353, LOC104819386,
LOC104819388, LOC104819390, LOC104819408, LOC104819414, LOC104819466, LOC104819557, LOC104819641, LOC104819643, LOC104819655, LOC104819713, LOC104819731, LOC104819775, LOC104819783, LOC104819874, LOC104819939, LOC104819943, LOC104819974, LOC104820034, LOC104820186, LOC104820187, LOC104820220, LOC104820265, LOC104820266, LOC104820352, LOC104820369,
LOC104820390, LOC104820427, LOC104820521, LOC104820635, LOC104820675, LOC104820702, LOC104820803, LOC104820835, LOC104820936, LOC104820989, LOC104821009, LOC104821035, LOC104821036, LOC104821163, LOC104821238, LOC104821258, LOC104821309, LOC104821343, LOC104821349, LOC104821369, LOC104821416, LOC104821662, LOC104821702, LOC104821790, LOC104821805,
LOC104821843, LOC104821866, LOC104821959, LOC104822040, LOC104822041, LOC104822129, LOC104822153, LOC104822156, LOC104822230, LOC104822239, LOC104822240, LOC104822283, LOC104822345, LOC104822347, LOC104822356, LOC104822368, LOC104822369, LOC104822393, LOC104822479, LOC104822497, LOC104822583, LOC104822618, LOC104822680, LOC104822751, LOC104822776,
LOC104822882, LOC104822907, LOC104822939, LOC104822942, LOC104822953, LOC104822975, LOC104822985, LOC104823144, LOC104823189, LOC104823283, LOC104823356, LOC104823462, LOC104823514, LOC104823516, LOC104823517, LOC104823519, LOC104823539, LOC104823681, LOC104823750, LOC104823871, LOC104823943, LOC104823950, LOC104823954, LOC104823980, LOC104823997,
LOC104824000, LOC104824005, LOC104824132, LOC104824193, LOC104824284, LOC104824317, LOC104824326, LOC104824339, LOC104824382, LOC104824404, LOC104824438, LOC104824453, LOC104824499, LOC104824511, LOC104824512, LOC104824548, LOC104824608, LOC104824660, LOC104824665, LOC104824811, LOC104824915, LOC104824916, LOC104824945, LOC104824997, LOC104825068,
LOC104825081, LOC104825109, LOC104825110, LOC104825164, LOC104825178, LOC104825250, LOC104825261, LOC104825310, LOC104825321, LOC104825371, LOC104825491, LOC104825678, LOC104825679, LOC104825694, LOC104825756, LOC104825772, LOC104825891, LOC104825921, LOC104825944, LOC104825970, LOC104825980, LOC104826021, LOC104826033, LOC104826080, LOC104826129,
LOC104826136, LOC104826149, LOC104826178, LOC104826400, LOC104826411, LOC104826412, LOC104826487, LOC104826500, LOC104826628, LOC104826629, LOC104826642, LOC104826666, LOC104826773, LOC104826897, LOC104826927, LOC104826929, LOC104826948, LOC104826952, LOC104826996, LOC104827000, LOC104827012, LOC104827173, LOC104827177, LOC104827178, LOC104827202,
LOC104827231, LOC104827295, LOC104827317, LOC104827318, LOC104827377, LOC104827383, LOC104827421, LOC104827430, LOC104827436, LOC104827438, LOC104827447, LOC104827473, LOC104827545, LOC104827549, LOC104827583, LOC104827693, LOC104827761, TRNAA-AGC, TRNAA-UGC, TRNAC-GCA, TRNAF-GAA, TRNAG-GCC, TRNAI-AAU, TRNAN-GUU, TRNAP-UGG,
TRNAQ-UUG, TRNAR-ACG, TRNAS-AGA

Product: auxin response factor 5
